One subsystem of Gut microbiome atlas model msp_0094, a genome-scale metabolic model of unclassified Roseburia (metagenomic species pangenome msp_0094): 10 reactions.
The model file names no subsystems; reactions are grouped by the subsystem or pathway that their identifiers have in BiGG, VMH, KEGG or MetaCyc, so a group may be only a fragment of its pathway.

1. Oxalosuccinate:NADP+ oxidoreductase (decarboxylating), EC 1.1.1.42
   H+ + Oxalosuccinate -> CO2 + 2-Oxoglutarate  (cytosol)

2. 2-oxoglutarate:ferredoxin oxidoreductase (decarboxylating), EC 1.2.7.3
   CoA + 2-Oxoglutarate + 2 Oxidizedferredoxin -> CO2 + 2 H+ + Succinyl-CoA + 2 Reducedferredoxin  (cytosol)

3. Pyruvate:carbon-dioxide ligase (ADP-forming), EC 6.4.1.1
   ATP + Pyruvate + H2CO3 <-> ADP + Phosphate + Oxaloacetate + H+  (cytosol)

4. Citrate oxaloacetate-lyase ((pro-3S)-CH2COO- -> acetyl-CoA), EC 2.3.3.1, 2.3.3.3, 4.1.3.7
   H2O + Acetyl-CoA + Oxaloacetate -> CoA + H+ + Citrate  (cytosol)

5. citrate hydro-lyase, EC 4.2.1.3, 4.2.1.4
   Citrate <-> H2O + cis-Aconitate  (cytosol)

6. isocitrate hydro-lyase, EC 4.2.1.3
   Isocitrate <-> H2O + cis-Aconitate  (cytosol)

7. (S)-Malate hydro-lyase, EC 4.2.1.2
   L-Malate <-> H2O + Fumarate  (cytosol)

8. Succinate:ubiquinone oxidoreductase, EC 1.3.5.1
   Succinate + Q <-> Fumarate + QH2  (cytosol)

9. Isocitrate:NADP+ oxidoreductase (decarboxylating), EC 1.1.1.42
   NADPH + H+ + Oxalosuccinate -> NADP + Isocitrate  (cytosol)

10. Isocitrate:NAD+ oxidoreductase (decarboxylating), EC 1.1.1.41, 1.1.1.286
   NAD + Isocitrate -> NADH + CO2 + 2-Oxoglutarate  (cytosol)

Subsystem: Citrate cycle (TCA cycle)